Organism: Physcomitrium patens
Source: MapMan bin assignment (PLAZA 5.0)

Enzyme MurC (1):
- LOC112275814 (uncharacterized LOC112275814)

Enzyme MurD (1):
LOC112287261

Enzyme MurE (2):
LOC112276224 LOC112276859

Enzyme MurF (2):
- LOC112275310 (uncharacterized LOC112275310)
- Pp3s92_70

MapMan bin: Cell cycle organisation > organelle division > plastid division > peptidoglycan system > UDP-N-acetylmuramic acid pentapeptide formation
Identifier: 13.6.1.8.2
Parent bin: Cell cycle organisation > organelle division > plastid division > peptidoglycan system
Child terms with annotated genes: Cell cycle organisation > organelle division > plastid division > peptidoglycan system > UDP-N-acetylmuramic acid pentapeptide formation > enzyme MurC (1); Cell cycle organisation > organelle division > plastid division > peptidoglycan system > UDP-N-acetylmuramic acid pentapeptide formation > enzyme MurD (1); Cell cycle organisation > organelle division > plastid division > peptidoglycan system > UDP-N-acetylmuramic acid pentapeptide formation > enzyme MurE (2); Cell cycle organisation > organelle division > plastid division > peptidoglycan system > UDP-N-acetylmuramic acid pentapeptide formation > enzyme MurF (2)
